# Escherichia albertii 121_1_EW_A

Carbohydrate-active enzymes of this genome, by CAZy family (locus or protein name [GenBank protein]).
Taxonomy ID: 208962
Lineage: cellular organisms; Bacteria; Pseudomonadati; Pseudomonadota; Gammaproteobacteria; Enterobacterales; Enterobacteriaceae; Escherichia
Glycoside Hydrolases (GH) in 41 proteins; GlycosylTransferases (GT) in 36 proteins; Carbohydrate Esterases (CE) in 4 proteins; Carbohydrate-Binding Modules (CBM) in 7 proteins

GH1
  NIY90_10830 (BglA) [UUL30150.1]
  NIY90_03745 [UUL28859.1]
GH2
  NIY90_11880 (EbgA) [UUL26240.1]
  NIY90_20560 [UUL27806.1]
GH3
  NIY90_07140 (BglX) [UUL29473.1]
  NIY90_02000 (NagZ) [UUL28546.1]
GH4
  NIY90_15015 [UUL26828.1]
  NIY90_04590 (CelF) [UUL29014.1]
  NIY90_22395 [UUL28143.1]
GH8
  NIY90_14155 (BcsZ) [UUL30375.1]
GH13
  NIY90_18245 (TreC) [UUL27400.1]
  NIY90_05550 (AmyA) [UUL29184.1]
GH23
  NIY90_18940 (SltY) [UUL27520.1]
  NIY90_09065 (MltF) [UUL29838.1]
  NIY90_02330 (EmtA) [UUL28609.1]
  NIY90_11135 (MltC) [UUL30357.1]
GH23+CBM50+CBM50
  NIY90_20085 (MltD) [UUL27722.1]
GH24
  NIY90_06460 [UUL29346.1]
  NIY90_00290 (RrrD) [UUL28236.1]
GH25
  NIY90_06985 [UUL29443.1]
GH31
  NIY90_16015 (YihQ) [UUL26998.1]
GH37
  NIY90_14100 [UUL26656.1]
  NIY90_02380 [UUL28619.1]
GH63
  NIY90_11900 (YgjK) [UUL26244.1]
GH73
  NIY90_01875 (FlgJ) [UUL28521.1]
GH77
  NIY90_13465 (MalQ) [UUL26537.1]
GH102
  NIY90_10325 (MltA) [UUL30059.1]
GH103
  NIY90_09830 (MltB) [UUL29966.1]
GH104
  NIY90_06805 [UUL29408.1]
  NIY90_16240 [UUL27040.1]
GH106
  NIY90_16780 [UUL27135.1]
GH186
  NIY90_01725 (MdoG) [UUL30274.1]
  NIY90_03300 (OpgD) [UUL28783.1]
GHnc
  NIY90_14375 [UUL26706.1]
  NIY90_17515 (EtgA) [UUL30407.1]
  NIY90_09600 [UUL29927.1]
  NIY90_10520 [UUL30093.1]
  NIY90_01950 (YceG) [UUL28536.1]
GT2
  NIY90_14590 (WaaH) [UUL26748.1]
  NIY90_14165 (BcsA) [UUL26668.1]
  NIY90_06215 [UUL29300.1]
  NIY90_00090 [UUL28204.1]
  NIY90_06205 [UUL29298.1]
  NIY90_07760 (ArnC) [UUL29592.1]
  NIY90_01730 (MdoH) [UUL28494.1]
GT4
  NIY90_14665 (RfaG) [UUL26763.1]
  NIY90_14625 [UUL26755.1]
  NIY90_14650 (WaaB) [UUL26760.1]
GT5
  NIY90_13560 (GlgA) [UUL26556.1]
GT8
  NIY90_14645 (WaaO) [UUL26759.1]
  NIY90_14640 (RfaJ) [UUL26758.1]
GT9
  NIY90_14615 (RfaC) [UUL26753.1]
  NIY90_14670 (RfaQ) [UUL26764.1]
  NIY90_14610 (RfaF) [UUL26752.1]
GT19
  NIY90_19940 (LpxB) [UUL27703.1]
GT20
  NIY90_05390 (OtsA) [UUL29158.1]
GT26
  NIY90_15575 (RffM) [UUL26925.1]
GT28
  NIY90_19445 (MurG) [UUL27612.1]
GT30
  NIY90_14675 (WaaA) [UUL26765.1]
GT35
  NIY90_13555 (GlgP) [UUL26555.1]
  NIY90_13470 (MalP) [UUL26538.1]
GT51
  NIY90_13355 (MrcA) [UUL26516.1]
  NIY90_12495 (MtgA) [UUL26358.1]
  NIY90_08895 (PbpC) [UUL29804.1]
  NIY90_19750 (MrcB) [UUL27667.1]
GT56
  NIY90_15565 (RffT) [UUL26923.1]
GT73
  NIY90_14630 (WaaZ) [UUL26756.1]
GT83
  NIY90_07775 (ArnT) [UUL29595.1]
GT119
  NIY90_21705 (MrdB) [UUL28027.1]
  NIY90_19440 (FtsW) [UUL27611.1]
GT120
  NIY90_15570 (WzyE) [UUL26924.1]
GT121
  NIY90_14620 (RfaL) [UUL26754.1]
GT130
  NIY90_06220 [UUL29301.1]
GTnc
  NIY90_21365 (NrfB) [UUL27960.1]
CE8
  NIY90_22495 [UUL28163.1]
CE9
  NIY90_12150 (NagA) [UUL26293.1]
  NIY90_21945 (NagA) [UUL28066.1]
CE11
  NIY90_19475 (LpxC) [UUL27618.1]
CBM34+GH13
  NIY90_20740 (MalZ) [UUL27841.1]
CBM48+GH13
  NIY90_13575 (GlgB) [UUL26559.1]
  NIY90_13570 (GlgX) [UUL26558.1]
CBM50
  NIY90_05225 (MepM) [UUL29131.1]
  NIY90_10065 (NlpD) [UUL30348.1]
  NIY90_10645 (ActS) [UUL30115.1]